MapMan bin: Photosynthesis > carbon dioxide-bicarbonate interconversion > beta-type carbonic anhydrase
Species: Sorghum bicolor
Database: MapMan bin assignment (PLAZA 5.0)
Identifier: 1.5.2
Parent bin: Photosynthesis > carbon dioxide-bicarbonate interconversion

Genes assigned to this bin (5):
- Sobic.003G234400
- LOC110433917 (carbonic anhydrase, chloroplastic-like)
- Sobic.003G234500
- LOC8058220 (carbonic anhydrase, chloroplastic)
- LOC110432850 (beta carbonic anhydrase 5, chloroplastic-like)
